Glycolysis / Gluconeogenesis in Plasmodium knowlesi (strain H)
Subsystem of Path2Models BMID000000140464, a genome-scale metabolic model of Plasmodium knowlesi (strain H). It holds 32 reactions and 28 genes.
The model assigns no subsystems; reactions are grouped by the KEGG pathway of their KEGG reaction, so a group may be only a fragment of its pathway. Arrows are two-way because the pipeline did not curate directions.

reaction | equation | compartment | EC | gene rule | PMID
MNXR2184_i: D-fructose-1,6-bisphosphate D-glyceraldehyde-3-phosphate-lyase (glycerone-phosphate-forming) | D-fructofuranose 1,6-bisphosphate(4-) <=> D-glyceraldehyde 3-phosphate + glycerone phosphate | intracellular | 4.1.2.13 | PKNH_1237500 [PKH_126150] | -
MNXR2549_i: D-glyceraldehyde-3-phosphate:NAD+ oxidoreductase (phosphorylating) | H(+) + NADH(2-) + 3-phosphonato-D-glyceroyl phosphate(4-) <=> D-glyceraldehyde 3-phosphate + NAD(+) + phosphate | intracellular | 1.2.1.12, 1.2.1.13, 1.2.1.59 | PKNH_1218700 [PKH_124290] | -
MNXR5115_i: D-glyceraldehyde-3-phosphate aldose-ketose-isomerase | glycerone phosphate <=> D-glyceraldehyde 3-phosphate | intracellular | 5.3.1.1 | PKNH_0822700 [PKH_082250] or PKNH_1242400 [PKH_126640] | -
MNXR2550_i: D-glyceraldehyde-3-phosphate:NADP+ oxidoreductase (phosphorylating) | H(+) + 3-phosphonato-D-glyceroyl phosphate(4-) + NADPH <=> NADP(+) + D-glyceraldehyde 3-phosphate + phosphate | intracellular | 1.2.1.13, 1.2.1.59 | PKNH_1218700 [PKH_124290] | -
MNXR60456_i: enzyme N6-(dihydrolipoyl)lysine:NAD+ oxidoreductase | H(+) + NADH(2-) + Enzyme N6-(lipoyl)lysine <=> dihydrolipoylprotein + NAD(+) | intracellular | 1.8.1.4 | PKNH_0504500 [PKH_051660] or PKNH_1451700 [PKH_144930] or PKNH_1314700 [PKH_051030] or PKNH_1421400 [PKH_141980] or PKNH_0839400 [PKH_083650] or PKNH_1029000 [PKH_102840] or PKNH_1413300 [PKH_141180] or PKNH_0605000 [PKH_060480] or PKNH_0922300 [PKH_092200] or PKNH_1235800 [PKH_126000] | -
MNXR15075_i: acetyl-CoA:enzyme N6-(dihydrolipoyl)lysine S-acetyltransferase | dihydrolipoylprotein + acetyl-CoA(4-) <=> CoA + [Dihydrolipoyllysine-residue acetyltransferase] S-acetyldihydrolipoyllysine | intracellular | 2.3.1.12 | PKNH_0605000 [PKH_060480] or PKNH_0504500 [PKH_051660] or PKNH_0922300 [PKH_092200] or PKNH_1235800 [PKH_126000] or PKNH_1451700 [PKH_144930] | -
MNXR59470_i: R03270 | H(+) + [Dihydrolipoyllysine-residue acetyltransferase] S-acetyldihydrolipoyllysine + Thiamine diphosphate <=> 2-Hydroxyethyl-ThPP + Enzyme N6-(lipoyl)lysine | intracellular | 1.2.4.1 | PKNH_0922300 [PKH_092200] or PKNH_1235800 [PKH_126000] or PKNH_0504500 [PKH_051660] or PKNH_0605000 [PKH_060480] or PKNH_1451700 [PKH_144930] | -
MNXR59103_i: pyruvate:thiamin diphosphate acetaldehydetransferase (decarboxylating) | H(+) + H(+) + pyruvate + Thiamine diphosphate <=> CO(2) + 2-Hydroxyethyl-ThPP | intracellular | 1.2.4.1, 2.2.1.6, 4.1.1.1 | PKNH_0922300 [PKH_092200] or PKNH_1235800 [PKH_126000] or PKNH_0504500 [PKH_051660] or PKNH_0605000 [PKH_060480] or PKNH_1451700 [PKH_144930] | -
MNXR4383_i: ATP:oxaloacetate carboxy-lyase (transphosphorylating;phosphoenolpyruvate-forming) | CO(2) + ADP + phosphoenolpyruvate <=> ATP + oxaloacetate | intracellular | 4.1.1.49 | PKNH_1258600 [PKH_121170] or PKNH_1332000 [PKH_132370] | -
MNXR55831_i: GTP:oxaloacetate carboxy-lyase (adding GTP;phosphoenolpyruvate-forming) | H(+) + oxaloacetate + GTP <=> CO(2) + GDP(2-) + phosphoenolpyruvate | intracellular | 4.1.1.32 | PKNH_1258600 [PKH_121170] or PKNH_1332000 [PKH_132370] | -
MNXR56605_i: pyruvate:ferredoxin 2-oxidoreductase (CoA-acetylating) | H(+) + CO(2) + reduced ferredoxin + acetyl-CoA(4-) <=> CoA + oxidized ferredoxin + pyruvate | intracellular | 1.2.7.-, 1.2.7.1 | PKNH_0504500 [PKH_051660] or PKNH_0605000 [PKH_060480] or PKNH_0922300 [PKH_092200] or PKNH_1235800 [PKH_126000] or PKNH_1451700 [PKH_144930] | -
MNXR4545_i: ATP:pyruvate 2-O-phosphotransferase | pyruvate + ATP <=> H(+) + ADP + phosphoenolpyruvate | intracellular | 2.7.1.40 | PKNH_0621600 [PKH_062130] or PKNH_1123000 [PKH_112250] or PKNH_1104800 [PKH_110410] or PKNH_1144900 [PKH_114400] | -
MNXR1898_i: 2-phospho-D-glycerate hydro-lyase (phosphoenolpyruvate-forming) | H2O + phosphoenolpyruvate <=> 2-phospho-D-glycerate | intracellular | 4.2.1.11 | PKNH_0816200 [PKH_081610] | -
MNXR4195_i: 2-Phospho-D-glycerate 2,3-phosphomutase | 3-phospho-D-glycerate <=> 2-phospho-D-glycerate | intracellular | 5.4.2.1, 5.4.2.4 | PKNH_0917800 [PKH_091750] | -
MNXR57656_i: ITP:oxaloacetate carboxy-lyase (adding ITP; phosphoenolpyruvate-forming) | H(+) + CO(2) + phosphoenolpyruvate + IDP <=> ITP(3-) + oxaloacetate | intracellular | 4.1.1.32, 4.1.1.49 | PKNH_1258600 [PKH_121170] or PKNH_1332000 [PKH_132370] | -
MNXR39694_i: ATP:D-fructose-6-phosphate 1-phosphotransferase | H(+) + D-fructofuranose 1,6-bisphosphate(4-) + ADP <=> ATP + beta-D-fructofuranose 6-phosphate(2-) | intracellular | 2.7.1.11 | PKNH_0713400 [PKH_071270] | -
MNXR35757_i: alpha-D-Glucose 6-phosphate ketol-isomerase | beta-D-fructofuranose 6-phosphate(2-) <=> alpha-D-glucose 6-phosphate(2-) | intracellular | 5.3.1.9 | PKNH_0422600 [PKH_131330] | -
MNXR34277_i: alpha-D-Glucose 1-phosphate 1,6-phosphomutase | alpha-D-glucose 6-phosphate(2-) <=> alpha-D-glucose 1-phosphate(2-) | intracellular | 5.4.2.10, 5.4.2.2, 5.4.2.5, 5.4.2.6, 5.4.2.8 | PKNH_0812300 [PKH_081200] | -
MNXR6501_i: alpha-D-Glucose 6-phosphate ketol-isomerase | alpha-D-glucose 6-phosphate(2-) <=> beta-D-glucose 6-phosphate(2-) | intracellular | 5.1.3.15, 5.3.1.9 | PKNH_0422600 [PKH_131330] | -
MNXR31472_i: D-glucose-6-phosphate aldose-ketose-isomerase | beta-D-fructofuranose 6-phosphate(2-) <=> beta-D-glucose 6-phosphate(2-) | intracellular | 5.3.1.9 | PKNH_0422600 [PKH_131330] | -
MNXR5673_i: ATP:beta-D-glucose 6-phosphotransferase | H(+) + beta-D-glucose 6-phosphate(2-) + ADP <=> beta-D-glucose + ATP | intracellular | 2.7.1.1, 2.7.1.2 | PKNH_1126200 [PKH_112550] | -
MNXR14975_i: Polyphosphate:D-glucose 6-phosphotransferase | beta-D-glucose + an oligophosphate <=> an oligophosphate + beta-D-glucose 6-phosphate(2-) | intracellular | 2.7.1.63 | PKNH_1126200 [PKH_112550] | -
MNXR14977_i: Polyphosphate:D-glucose 6-phosphotransferase | an oligophosphate + alpha-D-glucose <=> an oligophosphate + alpha-D-glucose 6-phosphate(2-) | intracellular | 2.7.1.63 | PKNH_1126200 [PKH_112550] | -
MNXR14890_i: ATP:alpha-D-glucose 6-phosphotransferase | H(+) + alpha-D-glucose 6-phosphate(2-) + ADP <=> ATP + alpha-D-glucose | intracellular | 2.7.1.1, 2.7.1.2 | PKNH_1126200 [PKH_112550] | -
MNXR14892_i: alpha-D-Glucose 6-phosphate phosphohydrolase | H2O + alpha-D-glucose 6-phosphate(2-) <=> phosphate + alpha-D-glucose | intracellular | 3.1.3.9 | PKNH_1126200 [PKH_112550] | -
MNXR18584_i: ADP:D-glucose 6-phosphotransferase | H(+) + AMP + alpha-D-glucose 6-phosphate(2-) <=> ADP + alpha-D-glucose | intracellular | 2.7.1.147 | PKNH_1126200 [PKH_112550] | -
MNXR18585_i: ADP:D-glucose 6-phosphotransferase | H(+) + AMP + beta-D-glucose 6-phosphate(2-) <=> beta-D-glucose + ADP | intracellular | 2.7.1.147 | PKNH_1126200 [PKH_112550] | -
MNXR39683_i: D-Fructose-1,6-bisphosphate 1-phosphohydrolase | H2O + D-fructofuranose 1,6-bisphosphate(4-) <=> beta-D-fructofuranose 6-phosphate(2-) + phosphate | intracellular | 3.1.3.11 | PKNH_0713400 [PKH_071270] | -
MNXR39702_i: ADP:D-fructose-6-phosphate 1-phosphotransferase | H(+) + AMP + D-fructofuranose 1,6-bisphosphate(4-) <=> ADP + beta-D-fructofuranose 6-phosphate(2-) | intracellular | 2.7.1.146 | PKNH_0713400 [PKH_071270] | -
MNXR4189_i: ATP:3-phospho-D-glycerate 1-phosphotransferase | 3-phosphonato-D-glyceroyl phosphate(4-) + ADP <=> 3-phospho-D-glycerate + ATP | intracellular | 2.7.2.3 | PKNH_0720500 [PKH_071970] | -
MNXR453_i: Acetate:CoA ligase (AMP-forming) | diphosphate(3-) + AMP + acetyl-CoA(4-) <=> CoA + acetate + ATP | intracellular | 6.2.1.1 | PKNH_1122000 [PKH_112150] | -
MNXR9724_i: Acetate:CoA ligase (ADP-forming) | CoA + acetate + ATP <=> acetyl-CoA(4-) + ADP + phosphate | intracellular | 6.2.1.13 | PKNH_1122000 [PKH_112150] | -